A KEGG organism pathway
Organism: Spongiibacter taiwanensis (Prokaryotes > Bacteria > other Gammaproteobacteria > Spongiibacter)
The steps and any description are KEGG's general ones. This genome's genes are matched to them by orthology.
Only part of this genome's gene assignments is listed here.

Reaction sequence 1 (genes listed for only part of it):
1. 3-Dehydroshikimate => 3,4-Dihydroxybenzoate. 3-Dehydroshikimate <=> 3,4-Dihydroxybenzoate + H2O (R01627, EC 4.2.1.118). Catalysed by 3-dehydroshikimate dehydratase: NCG89_14210.
2. 3,4-Dihydroxybenzoate => (3,4-Dihydroxybenzoyl)adenylate. ATP + 3,4-Dihydroxybenzoate <=> Diphosphate + (3,4-Dihydroxybenzoyl)adenylate (R12576, EC 6.2.1.62). Catalysed by 3,4-dihydroxybenzoate---[aryl-carrier protein] ligase: NCG89_14200.
3. (3,4-Dihydroxybenzoyl)adenylate => 3,4-Dihydroxybenzoyl-[aryl-carrier protein]. (3,4-Dihydroxybenzoyl)adenylate + Aryl-carrier protein <=> AMP + 3,4-Dihydroxybenzoyl-[aryl-carrier protein] (R12577, EC 6.2.1.62). Catalysed by 3,4-dihydroxybenzoate---[aryl-carrier protein] ligase: NCG89_14200.
4. New starting compound: Spermidine + Citrate => N-Citryl-spermidine. Reaction R12596.
5. N-Citryl-spermidine => N8,N'8-Citryl-bis(spermidine). Reaction R12598.
6. N8,N'8-Citryl-bis(spermidine) => N1-(3,4-Dihydroxybenzoyl)-N8,N'8-citryl-bis(spermidine). N8,N'8-Citryl-bis(spermidine) + 3,4-Dihydroxybenzoyl-[aryl-carrier protein] <=> N1-(3,4-Dihydroxybenzoyl)-N8,N'8-citryl-bis(spermidine) + Aryl-carrier protein (R12600). Catalysed by petrobactin synthase: NCG89_14205.
7. From the product of step 4: N-Citryl-spermidine + 3,4-Dihydroxybenzoyl-[aryl-carrier protein] => N1-(3,4-Dihydroxybenzoyl)-N8-citryl spermidine. N-Citryl-spermidine + 3,4-Dihydroxybenzoyl-[aryl-carrier protein] <=> N1-(3,4-Dihydroxybenzoyl)-N8-citryl spermidine + Aryl-carrier protein (R12597). Catalysed by petrobactin synthase: NCG89_14205.
8. N1-(3,4-Dihydroxybenzoyl)-N8-citryl spermidine => N1-(3,4-Dihydroxybenzoyl)-N8,N'8-citryl-bis(spermidine). Reaction R12599.
9. N1-(3,4-Dihydroxybenzoyl)-N8,N'8-citryl-bis(spermidine) => Petrobactin. N1-(3,4-Dihydroxybenzoyl)-N8,N'8-citryl-bis(spermidine) + 3,4-Dihydroxybenzoyl-[aryl-carrier protein] <=> Petrobactin + Aryl-carrier protein (R12601). Catalysed by petrobactin synthase: NCG89_14205.

Further reactions:
  Links L-Aspartate 4-semialdehyde and L-2,4-Diaminobutanoate. L-Glutamate + L-Aspartate 4-semialdehyde <=> 2-Oxoglutarate + L-2,4-Diaminobutanoate (R06977, EC 2.6.1.76). Catalysed by diaminobutyrate-2-oxoglutarate transaminase: ectB (NCG89_09380), NCG89_12730.

The pathway described above: Biosynthesis of various siderophores - Spongiibacter taiwanensis
KEGG pathway staw00975
Class: Metabolism > Biosynthesis of other secondary metabolites
